Lipid A biosynthesis in Ferriphaselus amnicola OYT1

Genome GCF_000974685.2 (Betaproteobacteria); 9 of 9 orthologous groups present.

- LpxA, Acyl-[acyl carrier protein]--UDP-N-acetylglucosamine O-acyltransferase (COG1043; EC 2.3.1.129): OYT1_RS01685 (WP_062625633.1, 256 aa)
  a (3R)-hydroxyacyl-[ACP] + UDP-N-acetyl-alpha-D-glucosamine = a UDP-3-O-[(3R)-3-hydroxyacyl]-N-acetyl-alpha-D-glucosamine + holo-[ACP]
- LpxC, UDP-3-O-acyl-N-acetylglucosamine deacetylase (COG0774; EC 3.5.1.108): OYT1_RS01100 (WP_062625739.1, 303 aa)
  a UDP-3-O-[(3R)-3-hydroxyacyl]-N-acetyl-alpha-D-glucosamine + H2O = a UDP-3-O-[(3R)-3-hydroxyacyl]-alpha-D-glucosamine + acetate
- LpxD, UDP-3-O-[3-hydroxymyristoyl] glucosamine N-acyltransferase (COG1044; EC 2.3.1.191): OYT1_RS01695 (WP_062625632.1, 352 aa)
  a UDP-3-O-[(3R)-3-hydroxyacyl]-alpha-D-glucosamine + a (3R)-hydroxyacyl-[ACP] = a UDP-2-N,3-O-bis[(3R)-3-hydroxyacyl]-alpha-D-glucosamine + holo-[ACP] + H(+)
- LpxB, Lipid A disaccharide synthetase (COG0763; EC 2.4.1.182): OYT1_RS01680 (WP_062625634.1, 383 aa)
  a lipid X + a UDP-2-N,3-O-bis[(3R)-3-hydroxyacyl]-alpha-D-glucosamine = a lipid A disaccharide + UDP + H(+)
- LpxK, Tetraacyldisaccharide-1-P 4'-kinase (Lipid A 4'-kinase) (COG1663; EC 2.7.1.130): OYT1_RS03900 (WP_062626845.1, 327 aa)
  a lipid A disaccharide + ATP = a lipid IVA + ADP + H(+)
- KdsA, 3-deoxy-D-manno-octulosonic acid (KDO) 8-phosphate synthase (COG2877; EC 2.5.1.55): OYT1_RS07495 (WP_062627444.1, 283 aa)
  D-arabinose 5-phosphate + phosphoenolpyruvate + H2O = 3-deoxy-alpha-D-manno-2-octulosonate-8-phosphate + phosphate
- KdsB, CMP-2-keto-3-deoxyoctulosonic acid synthetase (COG1212; EC 2.7.7.38): OYT1_RS03890 (WP_062626843.1, 258 aa)
  3-deoxy-alpha-D-manno-oct-2-ulosonate + CTP = CMP-3-deoxy-beta-D-manno-octulosonate + diphosphate
- KdtA, 3-deoxy-D-manno-octulosonic-acid transferase (COG1519; EC 2.4.99.12;EC 2.4.99.13): OYT1_RS00155 (WP_062627247.1, 418 aa)
  a lipid IVA + CMP-3-deoxy-beta-D-manno-octulosonate = an alpha-Kdo-(2->6)-lipid IVA + CMP + H(+); an alpha-Kdo-(2->6)-lipid IVA + CMP-3-deoxy-beta-D-manno-octulosonate = an alpha-Kdo-(2->4)-alpha-Kdo-(2->6)-lipid IVA + CMP + H(+)
- LpxP, Palmitoleoyl-ACP: Kdo2-lipid-IV acyltransferase (COG1560; EC 2.3.1.242): OYT1_RS12810 (WP_062626451.1, 289 aa), OYT1_RS12815 (WP_232013193.1, 297 aa)
  (9Z)-hexadecenoyl-[ACP] + alpha-Kdo-(2->4)-alpha-Kdo-(2->6)-lipid IVA (E. coli) = (9Z)-hexadecenoyl-(Kdo)2-lipid IVA (E. coli) + holo-[ACP]
